A KEGG organism pathway
Organism: Rhizobium hidalgonense (Prokaryotes > Bacteria > Alphaproteobacteria > Rhizobium)
Genes are placed on KEGG's reference pathway by orthology. The organism may not use every step.

Reaction sequence 1 (genes listed for only part of it):
1. L-Lysine <=> D-Lysine. Reaction R00460. No gene is listed for this step.
2. D-Lysine <=> 6-Amino-2-oxohexanoate (R13034). Catalysed by D-lysine oxidase: FFM81_017240.
3. 6-Amino-2-oxohexanoate => Delta1-Piperideine-2-carboxylate. 6-Amino-2-oxohexanoate <=> Delta1-Piperideine-2-carboxylate + H2O (R04175). Non-enzymatic.
4. Delta1-Piperideine-2-carboxylate => L-Pipecolate. L-Pipecolate + NADP+ <=> Delta1-Piperideine-2-carboxylate + NADPH + H+ (R02203, EC 1.5.1.21). Catalysed by delta1-piperideine-2-carboxylate reductase: FFM81_021630.
5. L-Pipecolate => (S)-2,3,4,5-Tetrahydropyridine-2-carboxylate. (S)-2,3,4,5-Tetrahydropyridine-2-carboxylate <=> L-Pipecolate (R08414). Catalysed by L-pipecolate oxidase: FFM81_000660.
6. (S)-2,3,4,5-Tetrahydropyridine-2-carboxylate => L-2-Aminoadipate 6-semialdehyde. Reaction R02317. No gene is listed for this step.
7. L-2-Aminoadipate 6-semialdehyde <=> L-2-Aminoadipate (R13037). Catalysed by L-aminoadipate-semialdehyde dehydrogenase: FFM81_000665.
8. L-2-Aminoadipate <=> 2-Oxoadipate. Reaction R01939. No gene is listed for this step.
9. 2-Oxoadipate => (R)-2-Hydroxyglutarate. 2-Oxoadipate + Oxygen <=> (R)-2-Hydroxyglutarate + CO2 (R13011, EC 1.13.11.93). Catalysed by 2-oxoadipate dioxygenase/decarboxylase: FFM81_000655.
10. (R)-2-Hydroxyglutarate <=> 2-Oxoglutarate (R13036, EC 1.1.-.-). Catalysed by (R)-2-hydroxyglutarate dehydrogenase: FFM81_024215.
11. 2-Oxoglutarate => Succinate. Reaction R12216. No gene is listed for this step.

Further reactions:
* 5-Oxopentanoate <=> Glutarate. 5-Oxopentanoate + NAD+ + H2O <=> Glutarate + NADH + H+ (R02401, EC 1.2.1.20). Catalysed by succinate-semialdehyde dehydrogenase / glutarate-semialdehyde dehydrogenase: FFM81_022920, FFM81_020640, gabD (FFM81_022530), FFM81_022620, FFM81_024320, FFM81_025690, FFM81_032285.
* Glutarate => Glutaryl-CoA. Glutarate + Succinyl-CoA <=> Glutaryl-CoA + Succinate (R13035, EC 2.8.3.-). Catalysed by glutaryl-CoA transferase: FFM81_006765.
* Glutaryl-CoA => Crotonoyl-CoA. Glutaryl-CoA + Electron-transferring flavoprotein <=> Crotonoyl-CoA + Reduced electron-transferring flavoprotein + CO2 (R02488, EC 1.3.8.6). Catalysed by glutaryl-CoA dehydrogenase: FFM81_029065.
* Crotonoyl-CoA => (S)-3-Hydroxybutanoyl-CoA. (S)-3-Hydroxybutanoyl-CoA <=> Crotonoyl-CoA + H2O (R03026, EC 4.2.1.17). Catalysed by enoyl-CoA hydratase: FFM81_019295; 3-hydroxyacyl-CoA dehydrogenase / enoyl-CoA hydratase / 3-hydroxybutyryl-CoA epimerase: FFM81_018175.
* (S)-3-Hydroxybutanoyl-CoA <=> Acetoacetyl-CoA. (S)-3-Hydroxybutanoyl-CoA + NAD+ <=> Acetoacetyl-CoA + NADH + H+ (R01975, EC 1.1.1.35). Catalysed by 3-hydroxyacyl-CoA dehydrogenase / enoyl-CoA hydratase / 3-hydroxybutyryl-CoA epimerase: FFM81_018175.
* Acetoacetyl-CoA => Acetyl-CoA. 2 Acetyl-CoA <=> CoA + Acetoacetyl-CoA (R00238, EC 2.3.1.9). Catalysed by acetyl-CoA C-acetyltransferase: FFM81_022675, FFM81_021690, FFM81_018185, FFM81_000480.
* [Dihydrolipoyllysine-residue succinyltransferase] S-glutaryldihydrolipoyllysine => Glutaryl-CoA. Glutaryl-CoA + Enzyme N6-(dihydrolipoyl)lysine <=> CoA + [Dihydrolipoyllysine-residue succinyltransferase] S-glutaryldihydrolipoyllysine (R02571, EC 2.3.1.61). Catalysed by 2-oxoglutarate dehydrogenase E2 component (dihydrolipoamide succinyltransferase): odhB (FFM81_001315).
* Enzyme N6-(dihydrolipoyl)lysine => Enzyme N6-(lipoyl)lysine. Enzyme N6-(dihydrolipoyl)lysine + NAD+ <=> Enzyme N6-(lipoyl)lysine + NADH + H+ (R07618, EC 1.8.1.4). Catalysed by dihydrolipoyl dehydrogenase: lpdA (FFM81_022650), FFM81_001340, lpdA (FFM81_011325).
* 5-Aminopentanal => 5-Aminopentanoate. 5-Aminopentanal + NAD+ + H2O <=> 5-Aminopentanoate + NADH + H+ (R12215, EC 1.2.1.19). Catalysed by aminobutyraldehyde dehydrogenase: FFM81_002640.
* L-Lysine <=> (3S)-3,6-Diaminohexanoate (R00461, EC 5.4.3.2). Catalysed by lysine 2,3-aminomutase: FFM81_000600.
* D-Lysine <=> 6-Amino-2-oxohexanoate. D-Lysine + 2-Oxo acid <=> 6-Amino-2-oxohexanoate + D-Amino acid (R02851, EC 2.6.1.21). Catalysed by D-alanine transaminase: FFM81_011255.
* L-Hydroxylysine => 5-Phosphooxy-L-lysine. GTP + L-Hydroxylysine <=> GDP + 5-Phosphooxy-L-lysine (R03378, EC 2.7.1.81). Catalysed by hydroxylysine kinase: FFM81_025660.
* 4-Trimethylammoniobutanal => 4-Trimethylammoniobutanoate. 4-Trimethylammoniobutanal + NAD+ + H2O <=> 4-Trimethylammoniobutanoate + NADH + H+ (R03283, EC 1.2.1.3). Catalysed by aldehyde dehydrogenase (NAD+): FFM81_022615, FFM81_025650, FFM81_025820.

Name of this pathway: Lysine degradation - Rhizobium hidalgonense
KEGG pathway rhid00310
Class: Metabolism > Amino acid metabolism
